A KEGG organism pathway
Organism: Entomomonas asaccharolytica (Prokaryotes > Bacteria > other Gammaproteobacteria > Entomomonas)
The steps and any description are KEGG's general ones. This genome's genes are matched to them by orthology.

[Reaction sequence 1]
1. Chorismate <=> 4-Hydroxybenzoate. 4-Hydroxybenzoate + Pyruvate <=> Chorismate (R01302, EC 4.1.3.40). Catalysed by chorismate lyase: JHT90_01290.
2. 4-Hydroxybenzoate + all-trans-Polyprenyl diphosphate => 4-Hydroxy-3-polyprenylbenzoate. all-trans-Polyprenyl diphosphate + 4-Hydroxybenzoate <=> 4-Hydroxy-3-polyprenylbenzoate + Diphosphate (R05000, EC 2.5.1.39). Catalysed by 4-hydroxybenzoate polyprenyltransferase: ubiA (JHT90_01150).
3. 4-Hydroxy-3-polyprenylbenzoate => 2-Polyprenylphenol. 2-Polyprenylphenol + CO2 <=> 4-Hydroxy-3-polyprenylbenzoate (R04985, EC 4.1.1.98). Catalysed by 4-hydroxy-3-polyprenylbenzoate decarboxylase: ubiD (JHT90_13630); flavin prenyltransferase: JHT90_14590.
4. 2-Polyprenylphenol => 2-Polyprenyl-6-hydroxyphenol. 2-Polyprenylphenol + NADPH + H+ + Oxygen <=> 2-Polyprenyl-6-hydroxyphenol + NADP+ + H2O (R08768, EC 1.14.13.240). Catalysed by 2-polyprenylphenol 6-hydroxylase: JHT90_04750.
5. 2-Polyprenyl-6-hydroxyphenol => 2-Polyprenyl-6-methoxyphenol. 2-Polyprenyl-6-hydroxyphenol + S-Adenosyl-L-methionine <=> 2-Polyprenyl-6-methoxyphenol + S-Adenosyl-L-homocysteine (R08769, EC 2.1.1.222). Catalysed by 2-polyprenyl-6-hydroxyphenyl methylase / 3-demethylubiquinone-9 3-methyltransferase: ubiG (JHT90_05300).
6. 2-Polyprenyl-6-methoxyphenol => 2-Methoxy-6-all-trans-polyprenyl-1,4-benzoquinol. 2-Polyprenyl-6-methoxyphenol + Oxygen <=> 2-Methoxy-6-all-trans-polyprenyl-1,4-benzoquinol + H2O (R12658, EC 1.14.13.-). Catalysed by 2-octaprenyl-6-methoxyphenol hydroxylase: ubiH (JHT90_09305).
7. 2-Methoxy-6-all-trans-polyprenyl-1,4-benzoquinol => 5-Methoxy-2-methyl-3-(all-trans-polyprenyl)benzene-1,4-diol. S-Adenosyl-L-methionine + 2-Methoxy-6-all-trans-polyprenyl-1,4-benzoquinol <=> S-Adenosyl-L-homocysteine + 5-Methoxy-2-methyl-3-(all-trans-polyprenyl)benzene-1,4-diol (R09737, EC 2.1.1.201). Catalysed by demethylmenaquinone methyltransferase / 2-methoxy-6-polyprenyl-1,4-benzoquinol methylase: ubiE (JHT90_12700).
8. 5-Methoxy-2-methyl-3-(all-trans-polyprenyl)benzene-1,4-diol => 3-Demethylubiquinol. 5-Methoxy-2-methyl-3-(all-trans-polyprenyl)benzene-1,4-diol + Reduced acceptor + Oxygen <=> 3-Demethylubiquinol + Acceptor + H2O (R12067, EC 1.14.99.60). Catalysed by 3-demethoxyubiquinol 3-hydroxylase: coq7 (JHT90_13275).
9. 3-Demethylubiquinol => Ubiquinol. S-Adenosyl-L-methionine + 3-Demethylubiquinol <=> S-Adenosyl-L-homocysteine + Ubiquinol (R12657, EC 2.1.1.64). Catalysed by 2-polyprenyl-6-hydroxyphenyl methylase / 3-demethylubiquinone-9 3-methyltransferase: ubiG.

[Reaction sequence 2]
1. Chorismate <=> 4-Hydroxybenzoate. Reaction R01302 (JHT90_01290), as in step 1 of reaction sequence 1.
2. 4-Hydroxybenzoate + all-trans-Polyprenyl diphosphate => 4-Hydroxy-3-polyprenylbenzoate. Reaction R05000 (ubiA), as in step 2 of reaction sequence 1.
3. 4-Hydroxy-3-polyprenylbenzoate => 2-Polyprenylphenol. Reaction R04985 (ubiD, JHT90_14590), as in step 3 of reaction sequence 1.
4. 2-Polyprenylphenol => 2-Polyprenyl-6-hydroxyphenol. 2-Polyprenylphenol + Prephenate + Acceptor <=> 2-Polyprenyl-6-hydroxyphenol + Phenylpyruvate + CO2 + Reduced acceptor (R13439, EC 1.97.1.15). Catalysed by 2-(all-trans-polyprenyl)phenol 6-hydroxylase (prephenate) UbiU: JHT90_09680; 2-(all-trans-polyprenyl)phenol 6-hydroxylase (prephenate) UbiV: JHT90_09675.
5. 2-Polyprenyl-6-hydroxyphenol => 2-Polyprenyl-6-methoxyphenol. Reaction R08769 (ubiG), as in step 5 of reaction sequence 1.
6. 2-Polyprenyl-6-methoxyphenol => 2-Methoxy-6-all-trans-polyprenyl-1,4-benzoquinol. 2-Polyprenyl-6-methoxyphenol + Prephenate + Acceptor <=> 2-Methoxy-6-all-trans-polyprenyl-1,4-benzoquinol + Phenylpyruvate + CO2 + Reduced acceptor (R13440, EC 1.97.1.15). Catalysed by 2-(all-trans-polyprenyl)phenol 6-hydroxylase (prephenate) UbiU: JHT90_09680; 2-(all-trans-polyprenyl)phenol 6-hydroxylase (prephenate) UbiV: JHT90_09675.
7. 2-Methoxy-6-all-trans-polyprenyl-1,4-benzoquinol => 5-Methoxy-2-methyl-3-(all-trans-polyprenyl)benzene-1,4-diol. Reaction R09737 (ubiE), as in step 7 of reaction sequence 1.
8. 5-Methoxy-2-methyl-3-(all-trans-polyprenyl)benzene-1,4-diol => 3-Demethylubiquinol. 5-Methoxy-2-methyl-3-(all-trans-polyprenyl)benzene-1,4-diol + Prephenate + Acceptor <=> 3-Demethylubiquinol + Phenylpyruvate + CO2 + Reduced acceptor (R13441, EC 1.97.1.15). Catalysed by 2-(all-trans-polyprenyl)phenol 6-hydroxylase (prephenate) UbiU: JHT90_09680; 2-(all-trans-polyprenyl)phenol 6-hydroxylase (prephenate) UbiV: JHT90_09675.
9. 3-Demethylubiquinol => Ubiquinol. Reaction R12657 (ubiG), as in step 9 of reaction sequence 1.

[Further reactions]
* Demethylmenaquinol => Menaquinol. Demethylmenaquinol + S-Adenosyl-L-methionine <=> Menaquinol + S-Adenosyl-L-homocysteine (R09736, EC 2.1.1.163). Catalysed by demethylmenaquinone methyltransferase / 2-methoxy-6-polyprenyl-1,4-benzoquinol methylase: ubiE.
* Phylloquinone => Phylloquinol. Phylloquinone + NADH + H+ <=> Phylloquinol + NAD+ (R03816, EC 1.6.5.2). Catalysed by NAD(P)H dehydrogenase (quinone): JHT90_07370.
* Links 2-Polyprenyl-3-methyl-6-methoxy-1,4-benzoquinone and 2-Polyprenyl-3-methyl-5-hydroxy-6-methoxy-1,4-benzoquinone. 2-Polyprenyl-3-methyl-6-methoxy-1,4-benzoquinone + Reduced acceptor + Oxygen <=> 2-Polyprenyl-3-methyl-5-hydroxy-6-methoxy-1,4-benzoquinone + Acceptor + H2O (R08775, EC 1.14.13.-). Catalysed by 3-demethoxyubiquinol 3-hydroxylase: coq7.
* Menaquinone => Menaquinol. Menaquinone + H+ + NADH <=> Menaquinol + NAD+ (R02964, EC 1.6.5.2). Catalysed by NAD(P)H dehydrogenase (quinone): JHT90_07370.
* 4-Hydroxybenzoyl-CoA => 4-Hydroxybenzoate. 4-Hydroxybenzoyl-CoA + H2O <=> 4-Hydroxybenzoate + CoA (R01301, EC 3.1.2.23). Catalysed by 4-hydroxybenzoyl-CoA thioesterase: JHT90_02435.
* 2-Polyprenyl-6-methoxyphenol + Oxygen <=> 2-Polyprenyl-6-methoxy-1,4-benzoquinone + H2O (R08773, EC 1.14.13.-). Catalysed by 2-octaprenyl-6-methoxyphenol hydroxylase: ubiH.
* 2-Polyprenyl-6-methoxy-1,4-benzoquinone + S-Adenosyl-L-methionine <=> 2-Polyprenyl-3-methyl-6-methoxy-1,4-benzoquinone + S-Adenosyl-L-homocysteine (R08774). Catalysed by demethylmenaquinone methyltransferase / 2-methoxy-6-polyprenyl-1,4-benzoquinol methylase: ubiE.

[Other genes on the map]
* JHT90_09670: SCP2 sterol-binding domain-containing protein [K24843]

The pathway described above: Ubiquinone and other terpenoid-quinone biosynthesis - Entomomonas asaccharolytica
KEGG pathway eaz00130
Class: Metabolism > Metabolism of cofactors and vitamins

[Modules complete in this genome]
* Ubiquinone biosynthesis, prokaryotes, chorismate (+ polyprenyl-PP) => ubiquinol (M00117)
* Ubiquinone biosynthesis, O2-independent, prokaryotes, chorismate (+ polyprenyl-PP) => ubiquinol (M00989)
